Disease: Ventral Hernia
Species: Mus musculus
Database: Rat Genome Database disease ontology annotations
Description: A hernia caused by weakness of the anterior ABDOMINAL WALL due to midline defects, previous incisions, or increased intra-abdominal pressure. Ventral hernias include UMBILICAL HERNIA, incisional, epigastric, and spigelian hernias.
Identifier: DOID:9006325
Synonyms: Ventral Hernias
Parent terms: is a Abdominal Hernia
Child terms with annotated genes: umbilical hernia (68)
Evidence codes: ISO sequence orthology

Genes annotated directly (4):
- Col1a1 (collagen, type I, alpha 1): treatment, ISO PMID:26578432
- Map2k1 (mitogen-activated protein kinase kinase 1): ISO from ClinVar PMID:16439621
- Erf (Ets2 repressor factor): ISO from ClinVar PMID:25741868
- Col3a1 (collagen, type III, alpha 1): treatment, ISO PMID:26578432

Further genes annotated to more specific terms (68):
Notch2, Grin2b, Ccdc40, Qars1, Setd5, Pik3ca, Fat4, Otogl, Pitx2, Megf8, Ube2a, Atn1, Brpf1, Aff2, Abl1, Pik3r1, Pcsk5, Pik3r2, Sall1, Chd7, Fgfr2, Fbxl4, Kmt2a, Sos1, Hmgn2,
Tnxb, Mettl23, Frem2, Abcc9, Cic, Plod1, Sox11, Ltbp4, Nsd1, Trps1, Cpt2, Mid1, Dnmt1, Tgfb2, Hbb-b1, Naa15, Ocrl, Fgfr1, Ehmt2, Wwox, Sox9, Cc2d2a, Slc2a10, Ehmt1, Trpm4,
Ski, Rin2, Kmt5b, Chrna7, Gnptab, Gli3, Col1a2, Huwe1, mt-Co1, Kcna1, Utp20, Pibf1, Kdm5b, Mtor, Ipo8, Idua, Cep290, Actl6a
